EMBL GEMs Kitasatospora cheerisanensis KCTC 2395: Membrane Metabolism
Organism: Kitasatospora cheerisanensis KCTC 2395
12 reactions and 4 genes.
The model file names no subsystems; reactions are grouped by the subsystem or pathway that their identifiers have in BiGG, VMH, KEGG or MetaCyc, so a group may be only a fragment of its pathway.

reaction | equation | compartment | EC | gene rule | PMID
FASm220 | 3 H+ + (S)-Methylmalonyl-CoA + 2 Nicotinamide adenine dinucleotide phosphate - reduced + Arachidic acid -> CO2 + Coenzyme A + H2O + 2 Nicotinamide adenine dinucleotide phosphate + Methyl behenic acid | cytosol | - | WP_051653293.1 | -
FASm240 | 3 H+ + (S)-Methylmalonyl-CoA + 2 Nicotinamide adenine dinucleotide phosphate - reduced + Methyl behenic acid -> CO2 + Coenzyme A + H2O + 2 Nicotinamide adenine dinucleotide phosphate + Dimethyl lignoceric acid | cytosol | - | WP_051653293.1 | -
FASm260 | 3 H+ + (S)-Methylmalonyl-CoA + 2 Nicotinamide adenine dinucleotide phosphate - reduced + Dimethyl lignoceric acid -> CO2 + Coenzyme A + H2O + 2 Nicotinamide adenine dinucleotide phosphate + Tri-methyl hexacosanoate | cytosol | - | WP_051653293.1 | -
FASm280 | 3 H+ + (S)-Methylmalonyl-CoA + 2 Nicotinamide adenine dinucleotide phosphate - reduced + Tri-methyl hexacosanoate -> CO2 + Coenzyme A + H2O + 2 Nicotinamide adenine dinucleotide phosphate + Tetra-methyl octacosanoate | cytosol | - | WP_051653293.1 | -
PDIMAS | 2 H+ + 2 Tetra-methyl octacosanoate + Phthiocerol A -> 2 H2O + Phthiocerol dimycocerosate A (Mtb) | cytosol | - | - | -
ARACHTA | Acyl carrier protein + Arachidyl coenzyme A <-> Coenzyme A + Eicosanoyl-ACP (n-C20:0) | cytosol | - | - | -
PREPTHS | 14 H+ + 2 Malonyl-CoA + 2 (S)-Methylmalonyl-CoA + 10 Nicotinamide adenine dinucleotide phosphate - reduced + Eicosanoyl-ACP (n-C20:0) -> 2 CO2 + 4 Coenzyme A + 5 H2O + 10 Nicotinamide adenine dinucleotide phosphate + Phthiocerol precursor bound ACP | cytosol | - | WP_035868725.1 and WP_051653293.1 | -
PREPHACPH | H2O + Phthiocerol precursor bound ACP -> Acyl carrier protein + H+ + Phthiocerol precursor | cytosol | - | WP_035858377.1 | -
PREPTTA | Acyl carrier protein + Phthiocerol precursor bound coenzyme A <-> Coenzyme A + Phthiocerol precursor bound ACP | cytosol | - | - | -
FACOALPREPH | ATP + Coenzyme A + Phthiocerol precursor -> AMP + Diphosphate + Phthiocerol precursor bound coenzyme A | cytosol | - | WP_084223807.1 | -
PHTHDLS | H+ + Phthiocerol precursor -> CO2 + Phthiodolone | cytosol | - | - | -
PHTHS | S-Adenosyl-L-methionine + Nicotinamide adenine dinucleotide phosphate - reduced + Phthiodolone -> S-Adenosyl-L-homocysteine + Nicotinamide adenine dinucleotide phosphate + Phthiocerol A | cytosol | - | - | -